Glycine cleavage in Polymorphum gilvum SL003B-26A1

Genome GCF_000192745.1 (Alphaproteobacteria); 5 of 5 orthologous groups present.

- GcvP1, Glycine cleavage system protein P (pyridoxal-binding), N-terminal domain (COG0403; EC 1.4.4.2): SL003B_RS17035 (WP_013654107.1, 448 aa)
  N(6)-[(R)-lipoyl]-L-lysyl-[glycine-cleavage complex H protein] + glycine + H(+) = N(6)-[(R)-S(8)-aminomethyldihydrolipoyl]-L-lysyl-[glycine-cleavage complex H protein] + CO2
- GcvP2, Glycine cleavage system protein P (pyridoxal-binding), C-terminal domain (COG1003; EC 1.4.4.2): SL003B_RS17030 (WP_013654106.1, 530 aa)
  N(6)-[(R)-lipoyl]-L-lysyl-[glycine-cleavage complex H protein] + glycine + H(+) = N(6)-[(R)-S(8)-aminomethyldihydrolipoyl]-L-lysyl-[glycine-cleavage complex H protein] + CO2
- GcvT, Glycine cleavage system protein T (aminomethyltransferase) (COG0404; EC 2.1.2.10): SL003B_RS09870 (WP_013652694.1, 1006 aa), SL003B_RS14030 (WP_013653521.1, 838 aa), SL003B_RS17050 (WP_013654110.1, 379 aa)
  N(6)-[(R)-S(8)-aminomethyldihydrolipoyl]-L-lysyl-[protein] + (6S)-5,6,7,8-tetrahydrofolate = N(6)-[(R)-dihydrolipoyl]-L-lysyl-[protein] + (6R)-5,10-methylene-5,6,7,8-tetrahydrofolate + NH4(+)
- GcvH, Glycine cleavage system protein H (lipoate-binding) (COG0509): SL003B_RS17045 (WP_013654109.1, 123 aa)
- Lpd, Dihydrolipoyl dehydrogenase (COG1249; EC 1.8.1.4): SL003B_RS11720 (WP_013653058.1, 480 aa), SL003B_RS13880 (WP_013653492.1, 458 aa), SL003B_RS18315 (WP_013654360.1, 476 aa), SL003B_RS21335 (WP_013654944.1, 467 aa)
  N(6)-[(R)-dihydrolipoyl]-L-lysyl-[protein] + NAD(+) = N(6)-[(R)-lipoyl]-L-lysyl-[protein] + NADH + H(+)
